Organism: Gossypium schwendimanii. Proteins placed by automatic annotation (unreviewed entries).

Sub-pathway: L-valine from pyruvate
Step 1 of 4: acetolactate synthase (EC 2.2.1.6). Genes: Goshw_000578 (A0A7J9MF79)
  2 pyruvate + H(+) = (2S)-2-acetolactate + CO2 [RHEA:25249]
Step 2 of 4: ketol-acid reductoisomerase (NADP(+)) (EC 1.1.1.86); ketol-acid reductoisomerase [NAD(P)(+)] (EC 1.1.1.383). Genes: Goshw_004952 (A0A7J9MBQ9)
  (2R)-2,3-dihydroxy-3-methylbutanoate + NADP(+) = (2S)-2-acetolactate + NADPH + H(+) [RHEA:22068]
  (2R,3R)-2,3-dihydroxy-3-methylpentanoate + NADP(+) = (S)-2-ethyl-2-hydroxy-3-oxobutanoate + NADPH + H(+) [RHEA:13493]

Not placed at a step:
Other members. Genes: Goshw_030181 (A0A7J9KP33), Goshw_011396 (A0A7J9L982), Goshw_003725 (A0A7J9MFG8), Goshw_019141 (A0A7J9MII5), Goshw_023971 (A0A7J9MVF3)

Pathway: L-valine biosynthesis (amino-acid biosynthesis) in Gossypium schwendimanii.
